Organism: Macaca mulatta. Proteins placed by automatic annotation (unreviewed entries).

Member: aldose 1-epimerase (EC 5.1.3.3). Genes: GALM (F7GQT3)
  alpha-D-glucose = beta-D-glucose [RHEA:10264]
  alpha-D-galactose = beta-D-galactose [RHEA:28675]
Member: hexokinase (EC 2.7.1.1); glucokinase (EC 2.7.1.2). Genes: HK1 (F7H4Y8), HKDC1 (F7HAC6), HK2 (H9FH42)
  D-glucose + ATP = D-glucose 6-phosphate + ADP + H(+) [RHEA:17825]
  a D-hexose + ATP = a D-hexose 6-phosphate + ADP + H(+) [RHEA:22740]
Member: hexokinase (EC 2.7.1.1); glucokinase (EC 2.7.1.2). Genes: HK1 (F6Q724), HK2 (F6Y855), HK3 (G7MU33)
  D-glucose + ATP = D-glucose 6-phosphate + ADP + H(+) [RHEA:17825]
  a D-hexose + ATP = a D-hexose 6-phosphate + ADP + H(+) [RHEA:22740]
  D-fructose + ATP = D-fructose 6-phosphate + ADP + H(+) [RHEA:16125]
Member: hexokinase (EC 2.7.1.1); glucokinase (EC 2.7.1.2). Genes: GCK (F6PLU3)
  D-glucose + ATP = D-glucose 6-phosphate + ADP + H(+) [RHEA:17825]
  a D-hexose + ATP = a D-hexose 6-phosphate + ADP + H(+) [RHEA:22740]
  D-fructose + ATP = D-fructose 6-phosphate + ADP + H(+) [RHEA:16125]
  D-mannose + ATP = D-mannose 6-phosphate + ADP + H(+) [RHEA:11028]
Other members. Genes: GALM (H9FPY5), HK1 (A0ACM8QXT6)

Pathway: hexose metabolism (carbohydrate metabolism) in Macaca mulatta.
